# Sesquiterpenoid and triterpenoid biosynthesis - Streptomyces albidoflavus
KEGG pathway salb00909
Organism: Streptomyces albidoflavus (Prokaryotes > Bacteria > Actinomycetota > Streptomyces)
Projected from a reference pathway through KEGG orthologs, so not all of it need apply to this organism.
Class: Metabolism > Metabolism of terpenoids and polyketides

Sesquiterpenoids (C15 terpenoids) are a group of terpenoids consisting of three isoprene units. They are derive from farnesyl diphosphate (FPP) and can be cyclized to produce various skeletal structures. Sesquiterpenoid biosynthesis begins with the loss of diphosphate from FPP under the action of sesquiterpene synthesis enzymes, generating an allylic cation that is highly susceptible to intramolecular attacks. Cyclization of the farnesyl cation may take place onto either of the remaining double bonds with the result that 6-, 10-, or 11-membered rings may be formed. Many sesquiterpenoids have been isolated from plants, fungi, marine organisms, and Streptomyces species. This map shows a few examples of acyclic and cyclic sesquiterpenoids.

Reactions
Squalene <=> Diploptene (R07322, EC 5.4.99.17). Catalysed by squalene-hopene/tetraprenyl-beta-curcumene cyclase: XNR_0267.
Squalene => Diplopterol. Squalene + H2O <=> Diplopterol (R07323, EC 4.2.1.129). Catalysed by squalene-hopene/tetraprenyl-beta-curcumene cyclase: XNR_0267.
trans,trans-Farnesyl diphosphate => (1E,4S,5E,7R)-Germacra-1(10),5-dien-11-ol. trans,trans-Farnesyl diphosphate + H2O <=> (1E,4S,5E,7R)-Germacra-1(10),5-dien-11-ol + Diphosphate (R07647, EC 4.2.3.22). Catalysed by germacradienol/geosmin synthase: XNR_1297.
(1E,4S,5E,7R)-Germacra-1(10),5-dien-11-ol => Geosmin. (1E,4S,5E,7R)-Germacra-1(10),5-dien-11-ol + H2O <=> Geosmin + Acetone (R09487, EC 4.1.99.16). Catalysed by germacradienol/geosmin synthase: XNR_1297.
trans,trans-Farnesyl diphosphate => (-)-Germacrene D. trans,trans-Farnesyl diphosphate <=> (-)-Germacrene D + Diphosphate (R07648, EC 4.2.3.75). Catalysed by germacradienol/geosmin synthase: XNR_1297.
trans,trans-Farnesyl diphosphate => (+)-epi-Isozizaene. trans,trans-Farnesyl diphosphate <=> (+)-epi-Isozizaene + Diphosphate (R07830, EC 4.2.3.37). Catalysed by epi-isozizaene synthase: XNR_1580.
(+)-epi-Isozizaene => (5S)-Albaflavenol. (+)-epi-Isozizaene + 2 Reduced [2Fe-2S] ferredoxin + 2 H+ + Oxygen <=> (5S)-Albaflavenol + 2 Oxidized [2Fe-2S] ferredoxin + H2O (R08851, EC 1.14.15.39). Catalysed by epi-isozizaene 5-monooxygenase / beta-farnesene synthase: XNR_1579.
(5S)-Albaflavenol => Albaflavenone. (5S)-Albaflavenol + 2 Reduced [2Fe-2S] ferredoxin + 2 H+ + Oxygen <=> Albaflavenone + 2 Oxidized [2Fe-2S] ferredoxin + 2 H2O (R08852, EC 1.14.15.39). Catalysed by epi-isozizaene 5-monooxygenase / beta-farnesene synthase: XNR_1579.
(5S)-Albaflavenol => Albaflavenone. (5R)-Albaflavenol + 2 Reduced [2Fe-2S] ferredoxin + 2 H+ + Oxygen <=> Albaflavenone + 2 Oxidized [2Fe-2S] ferredoxin + 2 H2O (R08854, EC 1.14.15.39). Catalysed by epi-isozizaene 5-monooxygenase / beta-farnesene synthase: XNR_1579.
(+)-epi-Isozizaene => (5S)-Albaflavenol. (+)-epi-Isozizaene + 2 Reduced [2Fe-2S] ferredoxin + 2 H+ + Oxygen <=> (5R)-Albaflavenol + 2 Oxidized [2Fe-2S] ferredoxin + H2O (R08853, EC 1.14.15.39). Catalysed by epi-isozizaene 5-monooxygenase / beta-farnesene synthase: XNR_1579.
trans,trans-Farnesyl diphosphate => beta-Farnesene. trans,trans-Farnesyl diphosphate <=> beta-Farnesene + Diphosphate (R08695, EC 4.2.3.47). Catalysed by epi-isozizaene 5-monooxygenase / beta-farnesene synthase: XNR_1579.
